L-phenylalanine biosynthesis in Algoriphagus yeomjeoni

Class: Amino-acid biosynthesis. Proteins placed by automatic annotation (unreviewed entries).

Sub-pathway: phenylpyruvate from prephenate
Step 1 of 1: prephenate dehydratase (EC 4.2.1.51). Genes: LV83_03424 (A0A327P185)
  prephenate + H(+) = 3-phenylpyruvate + CO2 + H2O [RHEA:21648]
